Pathway: Aminobenzoate degradation - Pseudomonas beijingensis
KEGG pathway pbej00627
Organism: Pseudomonas beijingensis (Prokaryotes > Bacteria > other Gammaproteobacteria > Pseudomonas)
Projected from a reference pathway through KEGG orthologs, so not all of it need apply to this organism.
Only part of this genome's gene assignments is listed here.
Class: Metabolism > Xenobiotics biodegradation and metabolism

Reactions:
4-Hydroxyphenylglyoxylate => 4-Hydroxybenzaldehyde. 4-Hydroxyphenylglyoxylate <=> 4-Hydroxybenzaldehyde + CO2 (R02672, EC 4.1.1.7). Catalysed by benzoylformate decarboxylase: PSH84_15945.
alpha-Oxo-benzeneacetic acid => Benzaldehyde. alpha-Oxo-benzeneacetic acid <=> Benzaldehyde + CO2 (R01764, EC 4.1.1.7). Catalysed by benzoylformate decarboxylase: PSH84_15945.
Benzamide => Benzoate. Benzamide + H2O <=> Benzoate + Ammonia (R05590, EC 3.5.1.4). Catalysed by amidase: PSH84_21305.

Other genes on the map:
PSH84_20065: p-hydroxycinnamoyl CoA hydratase/lyase [K18383; EC 4.1.2.61]
